# External stimuli response > symbiont > lipid biosynthesis > palmitoyl-ACP thioesterase (FatM)

Organism: Glycine max
Source: MapMan bin assignment (MapMan store resource 533)

Genes assigned to this bin (2):
- LOC100818183 (palmitoyl-acyl carrier protein thioesterase, chloroplastic)
- LOC100799204 (palmitoyl-acyl carrier protein thioesterase, chloroplastic)

Identifier: 26.10.3.1
Parent bin: External stimuli response > symbiont > lipid biosynthesis
